Chromatin organisation > post-translational histone modification > histone lysine methylation > JmjC group histone demethylase activities
Brassica rapa, MapMan bin assignment (PLAZA 5.0)

Identifier: 12.3.3.8
Parent bin: Chromatin organisation > post-translational histone modification > histone lysine methylation
Child terms with annotated genes: Chromatin organisation > post-translational histone modification > histone lysine methylation > JmjC group histone demethylase activities > histone demethylase (KDM3) (11); Chromatin organisation > post-translational histone modification > histone lysine methylation > JmjC group histone demethylase activities > histone demethylase (KDM5) (1); Chromatin organisation > post-translational histone modification > histone lysine methylation > JmjC group histone demethylase activities > histone demethylase (JMJD6) (2); Chromatin organisation > post-translational histone modification > histone lysine methylation > JmjC group histone demethylase activities > histone demethylase (PKDM7) (9); Chromatin organisation > post-translational histone modification > histone lysine methylation > JmjC group histone demethylase activities > histone demethylase (PKDM8) (2); Chromatin organisation > post-translational histone modification > histone lysine methylation > JmjC group histone demethylase activities > histone demethylase (PKDM9) (2); Chromatin organisation > post-translational histone modification > histone lysine methylation > JmjC group histone demethylase activities > histone demethylase (PKDM11) (1); Chromatin organisation > post-translational histone modification > histone lysine methylation > JmjC group histone demethylase activities > histone demethylase (PKDM12) (1)

Chromatin organisation > post-translational histone modification > histone lysine methylation > JmjC group histone demethylase activities > histone demethylase (KDM3) (11):
- BraA08t35230Z
- BraA03t12350Z
- BraA01t02689Z
- BraA03t12351Z
- BraA03t14349Z
- BraA05t22789Z
- BraA09t35755Z
- BraA08t35394Z
- BraA09t35756Z
- BraA09t37279Z
- BraA01t01217Z

Chromatin organisation > post-translational histone modification > histone lysine methylation > JmjC group histone demethylase activities > histone demethylase (KDM5) (1):
BraA09t37021Z

Chromatin organisation > post-translational histone modification > histone lysine methylation > JmjC group histone demethylase activities > histone demethylase (JMJD6) (2):
- BraA07t31869Z
- BraA10t45023Z

Chromatin organisation > post-translational histone modification > histone lysine methylation > JmjC group histone demethylase activities > histone demethylase (PKDM7) (9):
- BraA06t23766Z
- BraA09t39075Z
- BraA05t19690Z
- BraA01t01152Z
- BraA04t18168Z
- BraA08t35415Z
- BraA04t18237Z
- BraA08t33094Z
- BraA03t11411Z

Chromatin organisation > post-translational histone modification > histone lysine methylation > JmjC group histone demethylase activities > histone demethylase (PKDM8) (2):
BraA02t08064Z, BraA09t37872Z

Chromatin organisation > post-translational histone modification > histone lysine methylation > JmjC group histone demethylase activities > histone demethylase (PKDM9) (2):
BraA06t25008Z BraA10t45236Z

Chromatin organisation > post-translational histone modification > histone lysine methylation > JmjC group histone demethylase activities > histone demethylase (PKDM11) (1):
- BraA09t36459Z

Chromatin organisation > post-translational histone modification > histone lysine methylation > JmjC group histone demethylase activities > histone demethylase (PKDM12) (1):
- BraA05t21680Z
